PHAs Metabolism in Vibrio mangrovi CECT 7927
Subsystem of EMBL GEMs Vibrio mangrovi CECT 7927, a genome-scale metabolic model of Vibrio mangrovi CECT 7927. It holds 16 reactions and 3 genes.
The model file names no subsystems; reactions are grouped by the subsystem or pathway that their identifiers have in BiGG, VMH, KEGG or MetaCyc, so a group may be only a fragment of its pathway.

1. 3 Hydroxyacyl ACPCoA Transacylase
   (R)-3-Hydroxyhexanoyl-[acyl-carrier protein] + Coenzyme A ⇌ Acyl carrier protein + (R)-Hydroxyhexanoyl-CoA  (cytosol)

2. PHAPC60
   (R)-Hydroxyhexanoyl-CoA + Medium-chain length Polyhydroxyalkanoate growing. → Coenzyme A + C6:0-Medium-chain length Polyhydroxyalkanoate  (cytosol)
   Genes: WP_087480905.1

3. DPHAPC60
   Coenzyme A + C6:0-Medium-chain length Polyhydroxyalkanoate → (R)-Hydroxyhexanoyl-CoA + Medium-chain length Polyhydroxyalkanoate growing.  (cytosol)
   Genes: WP_087480059.1

4. 3R  3 Hydroxyacyl CoANADP oxidoreductase, EC 1.1.1.36
   3-Oxohexanoyl-CoA + H+ + Nicotinamide adenine dinucleotide phosphate - reduced ⇌ Nicotinamide adenine dinucleotide phosphate + (R)-Hydroxyhexanoyl-CoA  (cytosol)
   Genes: WP_087480907.1

5. PHAPC100
   (R)-Hydroxydecanoyl-CoA + Medium-chain length Polyhydroxyalkanoate growing. → Coenzyme A + C10:0-Medium-chain length Polyhydroxyalkanoate.  (cytosol)
   Genes: WP_087480905.1

6. DPHAPC100
   Coenzyme A + C10:0-Medium-chain length Polyhydroxyalkanoate. → (R)-Hydroxydecanoyl-CoA + Medium-chain length Polyhydroxyalkanoate growing.  (cytosol)
   Genes: WP_087480059.1

7. PHAPC120
   (R)-3-Hydroxydodecanoyl-CoA + Medium-chain length Polyhydroxyalkanoate growing. → Coenzyme A + C12:0-Medium-chain length Polyhydroxyalkanoate.  (cytosol)
   Genes: WP_087480905.1

8. DPHAPC120
   Coenzyme A + C12:0-Medium-chain length Polyhydroxyalkanoate. → (R)-3-Hydroxydodecanoyl-CoA + Medium-chain length Polyhydroxyalkanoate growing.  (cytosol)
   Genes: WP_087480059.1

9. PHAPC121
   (R)-Hydroxydodecanoyl-5-en-CoA + Medium-chain length Polyhydroxyalkanoate growing. → Coenzyme A + C12:1-Medium-chain length Polyhydroxyalkanoate.  (cytosol)
   Genes: WP_087480905.1

10. DPHAPC121
   Coenzyme A + C12:1-Medium-chain length Polyhydroxyalkanoate. → (R)-Hydroxydodecanoyl-5-en-CoA + Medium-chain length Polyhydroxyalkanoate growing.  (cytosol)
   Genes: WP_087480059.1

11. PHAPC140
   (R)-3-hydroxytetradecanoyl-coa + Medium-chain length Polyhydroxyalkanoate growing. → Coenzyme A + C14:0-Medium-chain length Polyhydroxyalkanoate.  (cytosol)
   Genes: WP_087480905.1

12. DPHAPC140
   Coenzyme A + C14:0-Medium-chain length Polyhydroxyalkanoate. → (R)-3-hydroxytetradecanoyl-coa + Medium-chain length Polyhydroxyalkanoate growing.  (cytosol)
   Genes: WP_087480059.1

13. PHAPC141
   (R)-3-hydroxy-cis-myristol-7-eoyl-CoA + Medium-chain length Polyhydroxyalkanoate growing. → Coenzyme A + C14:1-Medium-chain length Polyhydroxyalkanoate.  (cytosol)
   Genes: WP_087480905.1

14. DPHAPC141
   Coenzyme A + C14:1-Medium-chain length Polyhydroxyalkanoate. → (R)-3-hydroxy-cis-myristol-7-eoyl-CoA + Medium-chain length Polyhydroxyalkanoate growing.  (cytosol)
   Genes: WP_087480059.1

15. PHAPC80
   (R)-Hydroxyoctanoyl-CoA + Medium-chain length Polyhydroxyalkanoate growing. → Coenzyme A + C8:0-Medium-chain length Polyhydroxyalkanoate.  (cytosol)
   Genes: WP_087480905.1

16. DPHAPC80
   Coenzyme A + C8:0-Medium-chain length Polyhydroxyalkanoate. → (R)-Hydroxyoctanoyl-CoA + Medium-chain length Polyhydroxyalkanoate growing.  (cytosol)
   Genes: WP_087480059.1